Glycine, serine, alanine, and threonine metabolism in Nitratireductor indicus C115
Subsystem of EMBL GEMs Nitratireductor indicus C115, a genome-scale metabolic model of Nitratireductor indicus C115. It holds 4 reactions and 4 genes.
The model file names no subsystems; reactions are grouped by the subsystem or pathway that their identifiers have in BiGG, VMH, KEGG or MetaCyc, so a group may be only a fragment of its pathway.

- L-2-Amino-3-oxobutanoate + Coenzyme A -> Acetyl-CoA + Glycine in the cytosol. Glycine C acetyltransferase  irreversible (EC 2.3.1.37), encoded by WP_009451618.1.
- L-Homoserine + Nicotinamide adenine dinucleotide <-> L-Aspartate 4-semialdehyde + H+ + Nicotinamide adenine dinucleotide - reduced in the cytosol. HSDx (EC 1.1.1.3), encoded by WP_009451743.1.
- L-Allo-threonine -> Acetaldehyde + Glycine in the cytosol. L-allo-Threonine Aldolase (EC 4.1.2.5), encoded by WP_009450171.1.
- L-Threonine -> Acetaldehyde + Glycine in the cytosol. Threonine aldolase (EC 4.1.2.5), encoded by WP_009450171.1 or WP_009450352.1.